DNA replication - Nitrosopumilus sp. K4
KEGG pathway nip03030
Organism: Nitrosopumilus sp. K4 (Prokaryotes > Archaea > Nitrososphaerota > Nitrosopumilus)
Genes are placed on KEGG's reference pathway by orthology. The organism may not use every step.
Class: Genetic Information Processing > Replication and repair

[Genes]
NsoK4_01535: DNA primase [K02316; EC 2.7.7.101]
NsoK4_01290: ribonuclease HII [K03470; EC 3.1.26.4]
NsoK4_03025: DNA-directed DNA polymerase I [K02319; EC 2.7.7.7]
NsoK4_09290: DNA-directed DNA polymerase II small subunit [K02323; EC 2.7.7.7]
NsoK4_09325: DNA polymerase II large subunit [K02322; EC 2.7.7.7]
NsoK4_07650: minichromosome maintenance protein MCM [K10726; EC 5.6.2.3]
NsoK4_08795: DNA primase [K02683; EC 2.7.7.102]
NsoK4_08800: DNA primase [K18882]
pcn (NsoK4_09595): proliferating cell nuclear antigen (pcna) [K04802]
NsoK4_07660: replication factor C small subunit [K04801]
NsoK4_07495: AAA family ATPase [K04800]
NsoK4_04875: flap endonuclease-1 [K04799; EC 3.1.-.-]
NsoK4_02655: ATP-dependent DNA ligase [K10747; EC 6.5.1.1, 6.5.1.6, 6.5.1.7]
